Organism: Acinetobacter amyesii. Proteins placed by automatic annotation (unreviewed entries).

Sub-pathway: L-histidine from 5-phospho-alpha-D-ribose 1-diphosphate
Step 1 of 9: ATP phosphoribosyltransferase (EC 2.4.2.17). Genes: hisG (B1202_13845, A0A1T1GT01)
  1-(5-phospho-beta-D-ribosyl)-ATP + diphosphate = 5-phospho-alpha-D-ribose 1-diphosphate + ATP [RHEA:18473]
Step 3 of 9: phosphoribosyl-AMP cyclohydrolase (EC 3.5.4.19); phosphoribosyl-ATP diphosphatase (EC 3.6.1.31). Genes: hisI (B1202_04545, A0A1T1H5A2)
  1-(5-phospho-beta-D-ribosyl)-5'-AMP + H2O = 1-(5-phospho-beta-D-ribosyl)-5-[(5-phospho-beta-D-ribosylamino)methylideneamino]imidazole-4-carboxamide [RHEA:20049]
  1-(5-phospho-beta-D-ribosyl)-ATP + H2O = 1-(5-phospho-beta-D-ribosyl)-5'-AMP + diphosphate + H(+) [RHEA:22828]
Step 4 of 9: 1-(5-phosphoribosyl)-5-[(5-phosphoribosylamino)methylideneamino]imidazole-4-carboxamide isomerase (EC 5.3.1.16). Genes: hisA (B1202_10225, A0A1T1GW30)
  1-(5-phospho-beta-D-ribosyl)-5-[(5-phospho-beta-D-ribosylamino)methylideneamino]imidazole-4-carboxamide = 5-[(5-phospho-1-deoxy-D-ribulos-1-ylimino)methylamino]-1-(5-phospho-beta-D-ribosyl)imidazole-4-carboxamide [RHEA:15469]
Step 5 of 9: imidazole glycerol-phosphate synthase (EC 4.3.2.10). Genes: hisF (B1202_10250, A0A1T1GW27)
  5-[(5-phospho-1-deoxy-D-ribulos-1-ylimino)methylamino]-1-(5-phospho-beta-D-ribosyl)imidazole-4-carboxamide + L-glutamine = D-erythro-1-(imidazol-4-yl)glycerol 3-phosphate + 5-amino-1-(5-phospho-beta-D-ribosyl)imidazole-4-carboxamide + L-glutamate + H(+) [RHEA:24793]
Step 5 of 9: imidazole glycerol-phosphate synthase (EC 4.3.2.10); glutaminase (EC 3.5.1.2). Genes: hisH (B1202_10200, A0A1T1GW18)
  5-[(5-phospho-1-deoxy-D-ribulos-1-ylimino)methylamino]-1-(5-phospho-beta-D-ribosyl)imidazole-4-carboxamide + L-glutamine = D-erythro-1-(imidazol-4-yl)glycerol 3-phosphate + 5-amino-1-(5-phospho-beta-D-ribosyl)imidazole-4-carboxamide + L-glutamate + H(+) [RHEA:24793]
  L-glutamine + H2O = L-glutamate + NH4(+) [RHEA:15889]
Step 6 of 9: imidazoleglycerol-phosphate dehydratase (EC 4.2.1.19). Genes: hisB (B1202_10195, A0A1T1GWH2)
  D-erythro-1-(imidazol-4-yl)glycerol 3-phosphate = 3-(imidazol-4-yl)-2-oxopropyl phosphate + H2O [RHEA:11040]
Step 7 of 9: histidinol-phosphate transaminase (EC 2.6.1.9). Genes: hisC (B1202_13835, A0A1T1GSP0), hisC (B1202_03010, A0A1T1H6Y9)
  L-histidinol phosphate + 2-oxoglutarate = 3-(imidazol-4-yl)-2-oxopropyl phosphate + L-glutamate [RHEA:23744]
Step 9 of 9: histidinol dehydrogenase (EC 1.1.1.23). Genes: hisD (B1202_13840, A0A1T1GSJ9)
  L-histidinol + 2 NAD(+) + H2O = L-histidine + 2 NADH + 3 H(+) [RHEA:20641]

Not placed at a step:
Other members. Genes: hisZ (B1202_02900, A0A1T1H6W4)

Pathway: L-histidine biosynthesis (amino-acid biosynthesis) in Acinetobacter amyesii.
